Pseudomonas chlororaphis (jmcamza/biotech-strains-gems): Aromatic Acid Breakdown
Organism: Pseudomonas chlororaphis
3 reactions and 6 genes.
The model file names no subsystems; reactions are grouped by the subsystem or pathway that their identifiers have in BiGG, VMH, KEGG or MetaCyc, so a group may be only a fragment of its pathway.

1. HPA permease
   H+ [periplasm] + 3 Hydroxyphenylacetic acid [periplasm] -> H+ [cytosol] + 3 Hydroxyphenylacetic acid [cytosol]
   Genes: WP_009049324.1 or WP_016702727.1

2. HPA monooxygenase, EC 1.14.14.9
   H+ + NADH + O2 + 3 Hydroxyphenylacetic acid -> H2O + NAD+ + 3-4-Dihydroxyphenylacetate  (cytosol)
   Genes: WP_009049299.1 and WP_009049300.1

3. Phenylacetic acid transport via outer membrane porin
   Phenylacetic acid [extracellular space] <-> Phenylacetic acid [periplasm]
   Genes: WP_009048471.1 or WP_009048867.1

Genes: WP_009049324.1, WP_016702727.1, WP_009049299.1, WP_009049300.1, WP_009048471.1, WP_009048867.1